Organism: Nonomuraea rubra. Proteins placed by automatic annotation (unreviewed entries).

Sub-pathway: ppGpp from GTP
Step 1 of 2: GTP diphosphokinase (EC 2.7.6.5). Genes: HD593_003610 (A0A7X0NSM6)
  GTP + ATP = guanosine 3'-diphosphate 5'-triphosphate + AMP [RHEA:22088]

Pathway: ppGpp biosynthesis (purine metabolism) in Nonomuraea rubra.
